MapMan bin: Protein homeostasis > proteolysis > serine-type peptidase activities > S8-class protease (subtilisin) families
Species: Solanum tuberosum
Database: MapMan bin assignment (PLAZA 5.0)
Identifier: 19.4.2.1
Parent bin: Protein homeostasis > proteolysis > serine-type peptidase activities
Child terms with annotated genes: Protein homeostasis > proteolysis > serine-type peptidase activities > S8-class protease (subtilisin) families > protease (SBT1) (26); Protein homeostasis > proteolysis > serine-type peptidase activities > S8-class protease (subtilisin) families > protease (SBT2) (3); Protein homeostasis > proteolysis > serine-type peptidase activities > S8-class protease (subtilisin) families > protease (SBT4) (1); Protein homeostasis > proteolysis > serine-type peptidase activities > S8-class protease (subtilisin) families > protease (SBT5) (3); Protein homeostasis > proteolysis > serine-type peptidase activities > S8-class protease (subtilisin) families > protease (SBT6.1) (1)

Protein homeostasis > proteolysis > serine-type peptidase activities > S8-class protease (subtilisin) families > protease (SBT1) (26):
- LOC102579055 (subtilisin-like protease SBT1.7)
- LOC102579381 (subtilisin-like protease SBT1.7)
- LOC102580470 (subtilisin-like protease SBT1.7)
- LOC102583163 (subtilisin-like protease SBT1.7)
- LOC102586356 (subtilisin-like protease SBT1.7)
- LOC102592753 (subtilisin-like protease SBT1.6)
- LOC102592941 (subtilisin-like protease SBT1.2)
- LOC102593529 (subtilisin-like protease SBT1.6)
- LOC102595049 (subtilisin-like protease SBT1.7)
- LOC102595687 (subtilisin-like protease SBT1.7)
- LOC102595790 (subtilisin-like protease SBT1.7)
- LOC102598020 (subtilisin-like protease SBT1.7)
- LOC102600196 (subtilisin-like protease SBT1.1)
- LOC102601698 (subtilisin-like protease SBT1.7)
- LOC102602027 (subtilisin-like protease SBT1.7)
- LOC102602357 (subtilisin-like protease SBT1.7)
- LOC102603030 (subtilisin-like protease SBT1.7)
- LOC102604251 (subtilisin-like protease SBT1.7)
- LOC102604377 (subtilisin-like protease SBT1.6)
- LOC102605676 (subtilisin-like protease SBT1.7)
- LOC107057767 (subtilisin-like protease SBT1.7)
- PGSC0003DMG400006843
- PGSC0003DMG400007958
- PGSC0003DMG400010470
- PGSC0003DMG400017023
- PGSC0003DMG400042445

Protein homeostasis > proteolysis > serine-type peptidase activities > S8-class protease (subtilisin) families > protease (SBT2) (3):
LOC102579981, LOC102585115, PGSC0003DMG400031342

Protein homeostasis > proteolysis > serine-type peptidase activities > S8-class protease (subtilisin) families > protease (SBT4) (1):
- PGSC0003DMG400000135

Protein homeostasis > proteolysis > serine-type peptidase activities > S8-class protease (subtilisin) families > protease (SBT5) (3):
- LOC102582746 (CO(2)-response secreted protease-like)
- LOC102598868 (subtilisin-like protease SBT5.3)
- LOC102604810 (CO(2)-response secreted protease-like)

Protein homeostasis > proteolysis > serine-type peptidase activities > S8-class protease (subtilisin) families > protease (SBT6.1) (1):
- PGSC0003DMG400017594
